Cytokinins 7-N-glucoside biosynthesis

Organism: Arabidopsis halleri
Source: Plant Reactome R-AHA-1119292; GO: cytokinin biosynthetic process (GO:0009691)

Inferred computationally, by protein orthology, from the curated rice pathway; names of forms and residue numbers follow that pathway's proteins.

Part of: Hormone signaling, transport, and metabolism

Steps (the source gives no order):

(1) trans-zeatin+UDP-D-glucose->trans-zeatin-7-N-glucoside+UDP
trans-zeatin + UDP-Glc -> trans-zeatin-7-N-glucoside + UDP
Takes place in: cytosol
Where:
  UDP-Glc = UDP-alpha-D-glucose(2-)

(2) dihydrozeatin+UDP-D-glucose->dihydrozeatin-7-N-dihydrozeatin+UDP
dihydrozeatin + UDP-Glc -> dihydrozeatin-7-N-dihydrozeatin + UDP
Takes place in: cytosol

(3) isopentenyladenine+UDP-D-glucose->isopentenyladenine-7-N-glucoside+UDP
isopentenyladenine + UDP-Glc -> isopentenyladenine-7-N-glucoside + UDP
Takes place in: cytosol
Where:
  isopentenyladenine = N(6)-dimethylallyladenine

(4) benzyladenine+UDP-D-glucose->benzyladenine-7-N-glucoside+UDP
benzyladenine + UDP-Glc -> benzyladenine-7-N-glucoside + UDP
Takes place in: cytosol
Where:
  benzyladenine = N-benzyladenine

(5) kinetin+UDP-D-glucose->kinetin-7-N-glucoside+UDP
kinetin + UDP-Glc -> kinetin-7-N-glucoside + UDP
Takes place in: cytosol

(6) cis-zeatin+UDP-D-glucose->cis-zeatin-7-N-glucoside+UDP
cis-zeatin + UDP-Glc -> cis-zeatin-7-N-glucoside + UDP
Takes place in: cytosol
Catalysed by: UDP glucosyltransferase, hexosyltransferase activity (EC 2.4.1)
Where:
  UDP glucosyltransferase = any of Homologues of cytokinin-N-glucosyltransferase (LOC_OS07G13800.1), Homologues of UDP-glucoronosyl and UDP-glucosyl transferase domain containing protein (LOC_OS07G13770.1), g20403
  Homologues of cytokinin-N-glucosyltransferase (LOC_OS07G13800.1) = any of g20840, g12735, g18622, g12737, g12738, g18349, g12736, g20833, g11000, g12743, g10999, g11604, g10998, g05906, g11603
  Homologues of UDP-glucoronosyl and UDP-glucosyl transferase domain containing protein (LOC_OS07G13770.1) = any of g12735, g18622, g12737, g12738, g18349, g12736, g20833, g11000, g12743, g05906, g11604, g10998, g11603

(7) trans-zeatin-O-glucoside+UDP-D-glucose->trans-zeatin-O-glucoside-7-N-glucoside+UDP
trans-zeatin-O-glucoside + UDP-Glc -> trans-zeatin-O-glucoside-7-N-glucoside + UDP
Takes place in: cytosol

Participating genes (16): g05906, g10998, g10999, g11000, g11603, g11604, g12735, g12736, g12737, g12738, g12743, g18349, g18622, g20403, g20833, g20840